RAB40A: predicted functional interactions
Reactome functional interaction network. Organism: Homo sapiens.

- RAB40A has a predicted functional interaction (classifier score) with ELOB (0.91), ELOC (0.93), RAB40AL (0.96), RAB40C (0.91).